Dimethylallyl diphosphate biosynthesis in Parerythrobacter jejuensis

Class: Isoprenoid biosynthesis. Proteins placed by automatic annotation (unreviewed entries).

Sub-pathway: dimethylallyl diphosphate from (2E)-4-hydroxy-3-methylbutenyl diphosphate
Step 1 of 1: 4-hydroxy-3-methylbut-2-enyl diphosphate reductase (EC 1.17.7.4). Genes: ispH (GRI94_07160, A0A845AXV7)
  isopentenyl diphosphate + 2 oxidized [2Fe-2S]-[ferredoxin] + H2O = (2E)-4-hydroxy-3-methylbut-2-enyl diphosphate + 2 reduced [2Fe-2S]-[ferredoxin] + 2 H(+) [RHEA:24488]
  dimethylallyl diphosphate + 2 oxidized [2Fe-2S]-[ferredoxin] + H2O = (2E)-4-hydroxy-3-methylbut-2-enyl diphosphate + 2 reduced [2Fe-2S]-[ferredoxin] + 2 H(+) [RHEA:24825]
